IAA biosynthesis VI (via indole-3-acetamide)

Organism: Solanum lycopersicum
Source: Plant Reactome R-SLY-1119388; GO: obsolete indoleacetic acid biosynthetic process via tryptophan (GO:0009848)

Inferred computationally, by protein orthology, from the curated rice pathway; names of forms and residue numbers follow that pathway's proteins.

Part of: Hormone signaling, transport, and metabolism

Steps:

Step 1: indole acetamide hydrolase/amidase
indole-3-acetamide + H2O -> IAA + NH3
Location: cytosol
Catalyst: Solyc10g086170.1, amidase activity (EC 3.5.1.4)
Where:
  IAA = indole-3-acetic acid

Members (1): Solyc10g086170.1